Pathway: Monobactam biosynthesis - Legionella hackeliae
KEGG pathway lha00261
Organism: Legionella hackeliae (Prokaryotes > Bacteria > other Gammaproteobacteria > Legionella)
Genes are placed on KEGG's reference pathway by orthology. The organism may not use every step.
Class: Metabolism > Biosynthesis of other secondary metabolites

Monobactams are beta-lactam antibiotics containing a monocyclic beta-lactam nucleus, which is structurally different from penicillin and cephalosporin core structures with another fused ring. This diagram shows biosynthesis of nocardicin A, a naturally occurring monobactam, via the pentapeptide formed by condensation of L-4-hydroxyphenylglycine (L-pHPG), L-arginine and L-serine. Other naturally occurring monobactams are also shown but the biosynthetic pathway is not yet fully characterized. Sulfazecin and other 3-aminomonobactamic acid derivatives are derived from serine or threonine, and tabtoxinine-beta-lactam is a phytotoxin. Aztreonam, a synthetic monobactam originally isolated as SQ 26,180 from Chromobacterium violaceum, is the first clinically used monobactam.

Reactions:
- L-4-Hydroxyphenylglycine + L-Arginine + L-Serine => Nocardicin G. 5 ATP + 3 L-4-Hydroxyphenylglycine + L-Arginine + L-Serine + H2O <=> 5 AMP + 5 Diphosphate + Nocardicin G + L-4-Hydroxyphenylglycyl-L-arginine (R10880). Catalysed by MbtH protein: LHA_2608.
- L-Aspartate => 4-Phospho-L-aspartate. ATP + L-Aspartate <=> ADP + 4-Phospho-L-aspartate (R00480, EC 2.7.2.4). Catalysed by aspartate kinase: lysC (LHA_2273); bifunctional diaminopimelate decarboxylase / aspartate kinase: LHA_2285.
- Pyruvate + L-Aspartate 4-semialdehyde => (2S,4S)-4-Hydroxy-2,3,4,5-tetrahydrodipicolinate. L-Aspartate 4-semialdehyde + Pyruvate <=> (2S,4S)-4-Hydroxy-2,3,4,5-tetrahydrodipicolinate + H2O (R10147, EC 4.3.3.7). Catalysed by 4-hydroxy-tetrahydrodipicolinate synthase: dapA (LHA_0926).
- (2S,4S)-4-Hydroxy-2,3,4,5-tetrahydrodipicolinate => 2,3,4,5-Tetrahydrodipicolinate. 2,3,4,5-Tetrahydrodipicolinate + NAD+ + H2O <=> (2S,4S)-4-Hydroxy-2,3,4,5-tetrahydrodipicolinate + NADH + H+ (R04198, EC 1.17.1.8). Catalysed by 4-hydroxy-tetrahydrodipicolinate reductase: dapB (LHA_0276).
- (2S,4S)-4-Hydroxy-2,3,4,5-tetrahydrodipicolinate => 2,3,4,5-Tetrahydrodipicolinate. 2,3,4,5-Tetrahydrodipicolinate + NADP+ + H2O <=> (2S,4S)-4-Hydroxy-2,3,4,5-tetrahydrodipicolinate + NADPH + H+ (R04199, EC 1.17.1.8). Catalysed by 4-hydroxy-tetrahydrodipicolinate reductase: dapB.
- (S)-4-Hydroxymandelate => 4-Hydroxyphenylglyoxylate. (S)-4-Hydroxymandelate + Oxygen <=> 4-Hydroxyphenylglyoxylate + Hydrogen peroxide (R06633, EC 1.1.3.46). Catalysed by 4-hydroxymandelate oxidase: LHA_0501.

Other genes on the map:
- asd (LHA_0724): Aspartate-semialdehyde dehydrogenase [K00133; EC 1.2.1.11]
